Pathway: Pentose phosphate pathway - Vanessa cardui (painted lady)
KEGG pathway vcd00030
Organism: Vanessa cardui (painted lady) (Eukaryotes > Animals > Insects > Lepidoptera)
Derived from the reference map by orthology, which does not show that the pathway is active here.
Class: Metabolism > Carbohydrate metabolism

Pentose phosphate pathway (Pentose phosphate cycle) (module M00004, complete in this genome):
1. beta-D-Glucose 6-phosphate => D-Glucono-1,5-lactone 6-phosphate. beta-D-Glucose 6-phosphate + NADP+ <=> D-Glucono-1,5-lactone 6-phosphate + NADPH + H+ (R02736, EC 1.1.1.363, 1.1.1.49). Catalysed by glucose-6-phosphate 1-dehydrogenase: Zw (124530834). Alternatively: beta-D-Glucose 6-phosphate + NAD+ <=> D-Glucono-1,5-lactone 6-phosphate + NADH + H+ (R10907, EC 1.1.1.363). Catalysed by glucose-6-phosphate 1-dehydrogenase: Zw.
2. D-Glucono-1,5-lactone 6-phosphate => 6-Phospho-D-gluconate. D-Glucono-1,5-lactone 6-phosphate + H2O <=> 6-Phospho-D-gluconate (R02035, EC 3.1.1.31). Catalysed by 6-phosphogluconolactonase: 6pgl (124539286).
3. 6-Phospho-D-gluconate => D-Ribulose 5-phosphate. 6-Phospho-D-gluconate + NADP+ <=> D-Ribulose 5-phosphate + CO2 + NADPH + H+ (R01528, EC 1.1.1.44). Catalysed by 6-phosphogluconate dehydrogenase: Pgd (124542971). Alternatively: 6-Phospho-D-gluconate + NAD+ <=> D-Ribulose 5-phosphate + CO2 + NADH + H+ (R10221, EC 1.1.1.343). Catalysed by 6-phosphogluconate dehydrogenase: Pgd.
4. D-Ribulose 5-phosphate <=> D-Xylulose 5-phosphate (R01529, EC 5.1.3.1). Catalysed by ribulose-phosphate 3-epimerase: Rpe (124532372).
5. From the product of step 3: D-Ribulose 5-phosphate <=> D-Ribose 5-phosphate. D-Ribose 5-phosphate <=> D-Ribulose 5-phosphate (R01056, EC 5.3.1.6). Catalysed by ribose 5-phosphate isomerase A: Rpi (124544406).
6. D-Ribose 5-phosphate + D-Xylulose 5-phosphate <=> Sedoheptulose 7-phosphate + D-Glyceraldehyde 3-phosphate. Sedoheptulose 7-phosphate + D-Glyceraldehyde 3-phosphate <=> D-Ribose 5-phosphate + D-Xylulose 5-phosphate (R01641, EC 2.2.1.1). Catalysed by transketolase: 124538819.
7. Sedoheptulose 7-phosphate + D-Glyceraldehyde 3-phosphate <=> D-Erythrose 4-phosphate + D-Fructose 6-phosphate (R08575, EC 2.2.1.2). Catalysed by transaldolase: Taldo (124544231).
8. D-Erythrose 4-phosphate + D-Xylulose 5-phosphate <=> D-Fructose 6-phosphate + D-Glyceraldehyde 3-phosphate. D-Fructose 6-phosphate + D-Glyceraldehyde 3-phosphate <=> D-Erythrose 4-phosphate + D-Xylulose 5-phosphate (R01067, EC 2.2.1.1). Catalysed by transketolase: 124538819.
9. D-Fructose 6-phosphate <=> alpha-D-Glucose 6-phosphate. alpha-D-Glucose 6-phosphate <=> D-Fructose 6-phosphate (R13199, EC 5.3.1.9). Catalysed by glucose-6-phosphate isomerase: Pgi (124539973).
10. alpha-D-Glucose 6-phosphate <=> beta-D-Glucose 6-phosphate (R02739, EC 5.3.1.9). Catalysed by glucose-6-phosphate isomerase: Pgi.

Further reactions:
* D-Fructose 6-phosphate => D-Fructose 1,6-bisphosphate. ATP + D-Fructose 6-phosphate <=> ADP + D-Fructose 1,6-bisphosphate (R00756, EC 2.7.1.11). Catalysed by 6-phosphofructokinase 1: Pfk (124530409).
* D-Fructose 1,6-bisphosphate <=> D-Glyceraldehyde 3-phosphate. D-Fructose 1,6-bisphosphate <=> Glycerone phosphate + D-Glyceraldehyde 3-phosphate (R01068, EC 4.1.2.13). Catalysed by fructose-bisphosphate aldolase, class I: Ald1 (124532769), LOC124533155 (124533155).
* D-Ribose 5-phosphate <=> 5-Phospho-alpha-D-ribose 1-diphosphate. ATP + D-Ribose 5-phosphate <=> AMP + 5-Phospho-alpha-D-ribose 1-diphosphate (R01049, EC 2.7.6.1). Catalysed by ribose-phosphate pyrophosphokinase: Prps (124534703), 124534894.
* D-Fructose 1,6-bisphosphate => D-Fructose 6-phosphate. D-Fructose 1,6-bisphosphate + H2O <=> D-Fructose 6-phosphate + Orthophosphate (R00762, EC 3.1.3.11). Catalysed by fructose-1,6-bisphosphatase I: fbp (124534787).
* alpha-D-Glucose 6-phosphate <=> beta-D-Fructose 6-phosphate (R02740, EC 5.3.1.9). Catalysed by glucose-6-phosphate isomerase: Pgi.
* D-Glycerate => 2-Phospho-D-glycerate. D-Glycerate + ATP <=> 2-Phospho-D-glycerate + ADP (R08572, EC 2.7.1.165). Catalysed by glycerate 2-kinase: 124539800.
* D-Glucose => D-Glucono-1,5-lactone. D-Glucose + Quinone <=> D-Glucono-1,5-lactone + Hydroquinone (R00305, EC 1.1.5.9). Catalysed by glucose 1-dehydrogenase (FAD, quinone): 124532817, 124532902, Gld (124533032).
* D-Glucono-1,5-lactone => D-Gluconic acid. D-Glucono-1,5-lactone + H2O <=> D-Gluconic acid (R01519, EC 3.1.1.17). Catalysed by gluconolactonase: LOC124538755 (124538755), LOC124538836 (124538836).
* D-Ribose <=> D-Ribose 5-phosphate. ATP + D-Ribose <=> ADP + D-Ribose 5-phosphate (R01051, EC 2.7.1.15). Catalysed by ribokinase: 124535517.
* alpha-D-Ribose 1-phosphate <=> D-Ribose 5-phosphate (R01057, EC 5.4.2.2, 5.4.2.7). Catalysed by phosphoglucomutase: Pgm1 (124536849); phosphoglucomutase / phosphopentomutase: Pgm2a (124531883).
* Sedoheptulose => Sedoheptulose 7-phosphate. ATP + Sedoheptulose <=> ADP + Sedoheptulose 7-phosphate (R01844, EC 2.7.1.14). Catalysed by sedoheptulokinase: 124536804.
* 2-Deoxy-D-ribose 1-phosphate <=> 2-Deoxy-D-ribose 5-phosphate (R02749, EC 5.4.2.7). Catalysed by phosphoglucomutase / phosphopentomutase: Pgm2a.
* 2-Deoxy-D-ribose 5-phosphate <=> D-Glyceraldehyde 3-phosphate. 2-Deoxy-D-ribose 5-phosphate <=> D-Glyceraldehyde 3-phosphate + Acetaldehyde (R01066, EC 4.1.2.4). Catalysed by deoxyribose-phosphate aldolase: Dera (124530652).
* Deoxyribose <=> 2-Deoxy-D-ribose 5-phosphate. 2-Deoxy-D-ribose 5-phosphate + ADP <=> Deoxyribose + ATP (R02750, EC 2.7.1.15). Catalysed by ribokinase: 124535517.

Modules complete in this genome:
* Pentose phosphate pathway (Pentose phosphate cycle) (M00004)
* PRPP biosynthesis, ribose-5P => PRPP (M00005)
* Pentose phosphate pathway, oxidative phase, glucose-6P => ribulose-5P (M00006)
* Pentose phosphate pathway, non-oxidative phase, fructose-6P => ribose-5P (M00007)
